Organism: Clarias magur. Proteins placed by automatic annotation (unreviewed entries).

Sub-pathway: glutathione from L-cysteine and L-glutamate
Step 2 of 2: glutathione synthase (EC 6.3.2.3). Genes: gss (DAT39_008757, A0A8J4US19)
  gamma-L-glutamyl-L-cysteine + glycine + ATP = glutathione + ADP + phosphate + H(+) [RHEA:13557]
  gamma-L-glutamyl-(2S)-2-aminobutanoate + glycine + ATP = ophthalmate + ADP + phosphate + H(+) [RHEA:72075]

Not placed at a step:
Other members. Genes: klhl31 (DAT39_009913, A0A8J4TLP0)

Pathway: glutathione biosynthesis (sulfur metabolism) in Clarias magur.
